Organism: Brassica oleracea
Source: PlantRegMap (part 1 of 2)

Genes with the motif in their promoter (2564):
LOC106292230 LOC106292285 LOC106292346 LOC106292404 LOC106292436 LOC106292481 LOC106292511 LOC106292606 LOC106292624 LOC106292637 LOC106292644 LOC106292649 LOC106292670 LOC106292723 LOC106292753 LOC106292802 LOC106292818 LOC106292875 LOC106292886 LOC106292888 LOC106292896 LOC106292914 LOC106292930 LOC106292974 LOC106292978
LOC106292986 LOC106292994 LOC106292996 LOC106292999 LOC106293024 LOC106293095 LOC106293097 LOC106293099 LOC106293189 LOC106293198 LOC106293224 LOC106293255 LOC106293316 LOC106293332 LOC106293407 LOC106293411 LOC106293416 LOC106293425 LOC106293430 LOC106293441 LOC106293511 LOC106293514 LOC106293532 LOC106293545 LOC106293565
LOC106293604 LOC106293637 LOC106293651 LOC106293652 LOC106293693 LOC106293704 LOC106293710 LOC106293727 LOC106293756 LOC106293766 LOC106293767 LOC106293768 LOC106293777 LOC106293863 LOC106293878 LOC106293883 LOC106293909 LOC106293915 LOC106293930 LOC106293945 LOC106293977 LOC106294004 LOC106294008 LOC106294023 LOC106294029
LOC106294036 LOC106294069 LOC106294072 LOC106294095 LOC106294104 LOC106294105 LOC106294130 LOC106294181 LOC106294182 LOC106294217 LOC106294244 LOC106294253 LOC106294275 LOC106294281 LOC106294312 LOC106294323 LOC106294350 LOC106294353 LOC106294359 LOC106294378 LOC106294410 LOC106294443 LOC106294449 LOC106294453 LOC106294474
LOC106294492 LOC106294506 LOC106294539 LOC106294575 LOC106294604 LOC106294608 LOC106294643 LOC106294645 LOC106294669 LOC106294752 LOC106294776 LOC106294793 LOC106294801 LOC106294812 LOC106294841 LOC106294846 LOC106294854 LOC106294878 LOC106294917 LOC106294954 LOC106294967 LOC106295021 LOC106295026 LOC106295093 LOC106295138
LOC106295141 LOC106295145 LOC106295171 LOC106295181 LOC106295189 LOC106295202 LOC106295216 LOC106295240 LOC106295272 LOC106295291 LOC106295306 LOC106295313 LOC106295321 LOC106295325 LOC106295338 LOC106295354 LOC106295359 LOC106295360 LOC106295367 LOC106295371 LOC106295406 LOC106295409 LOC106295413 LOC106295423 LOC106295427
LOC106295482 LOC106295494 LOC106295521 LOC106295544 LOC106295545 LOC106295549 LOC106295570 LOC106295593 LOC106295596 LOC106295616 LOC106295617 LOC106295621 LOC106295624 LOC106295637 LOC106295638 LOC106295643 LOC106295651 LOC106295657 LOC106295662 LOC106295671 LOC106295692 LOC106295708 LOC106295709 LOC106295714 LOC106295715
LOC106295719 LOC106295760 LOC106295763 LOC106295765 LOC106295804 LOC106295805 LOC106295842 LOC106295854 LOC106295880 LOC106295883 LOC106295963 LOC106295982 LOC106295998 LOC106296006 LOC106296009 LOC106296032 LOC106296034 LOC106296051 LOC106296052 LOC106296105 LOC106296114 LOC106296171 LOC106296186 LOC106296191 LOC106296198
LOC106296205 LOC106296230 LOC106296235 LOC106296243 LOC106296336 LOC106296339 LOC106296341 LOC106296352 LOC106296376 LOC106296422 LOC106296462 LOC106296482 LOC106296492 LOC106296507 LOC106296523 LOC106296538 LOC106296541 LOC106296562 LOC106296621 LOC106296643 LOC106296671 LOC106296690 LOC106296716 LOC106296723 LOC106296745
LOC106296776 LOC106296781 LOC106296807 LOC106296831 LOC106296846 LOC106296849 LOC106296850 LOC106296851 LOC106296953 LOC106296966 LOC106297000 LOC106297002 LOC106297012 LOC106297021 LOC106297112 LOC106297137 LOC106297140 LOC106297189 LOC106297194 LOC106297209 LOC106297220 LOC106297282 LOC106297298 LOC106297333 LOC106297339
LOC106297377 LOC106297378 LOC106297432 LOC106297546 LOC106297605 LOC106297652 LOC106297718 LOC106297757 LOC106297766 LOC106297767 LOC106297778 LOC106297783 LOC106297832 LOC106297841 LOC106297879 LOC106297906 LOC106297912 LOC106297923 LOC106297995 LOC106298013 LOC106298103 LOC106298136 LOC106298153 LOC106298162 LOC106298163
LOC106298172 LOC106298180 LOC106298181 LOC106298202 LOC106298219 LOC106298229 LOC106298256 LOC106298257 LOC106298281 LOC106298329 LOC106298330 LOC106298352 LOC106298364 LOC106298404 LOC106298449 LOC106298459 LOC106298461 LOC106298476 LOC106298483 LOC106298505 LOC106298510 LOC106298555 LOC106298571 LOC106298585 LOC106298631
LOC106298649 LOC106298652 LOC106298668 LOC106298678 LOC106298702 LOC106298711 LOC106298718 LOC106298743 LOC106298744 LOC106298761 LOC106298791 LOC106298836 LOC106298837 LOC106298860 LOC106298895 LOC106298909 LOC106298917 LOC106298921 LOC106298923 LOC106298932 LOC106298950 LOC106298969 LOC106298976 LOC106298988 LOC106299008
LOC106299043 LOC106299082 LOC106299107 LOC106299124 LOC106299137 LOC106299143 LOC106299156 LOC106299205 LOC106299212 LOC106299230 LOC106299236 LOC106299267 LOC106299328 LOC106299349 LOC106299357 LOC106299362 LOC106299365 LOC106299374 LOC106299376 LOC106299384 LOC106299400 LOC106299420 LOC106299468 LOC106299474 LOC106299507
LOC106299552 LOC106299560 LOC106299565 LOC106299611 LOC106299620 LOC106299651 LOC106299659 LOC106299688 LOC106299736 LOC106299751 LOC106299766 LOC106299769 LOC106299781 LOC106299789 LOC106299800 LOC106299861 LOC106299912 LOC106299935 LOC106299981 LOC106299983 LOC106299984 LOC106299987 LOC106299992 LOC106299996 LOC106299997
LOC106300000 LOC106300015 LOC106300016 LOC106300040 LOC106300065 LOC106300068 LOC106300078 LOC106300120 LOC106300158 LOC106300197 LOC106300218 LOC106300223 LOC106300224 LOC106300285 LOC106300288 LOC106300305 LOC106300306 LOC106300308 LOC106300310 LOC106300352 LOC106300361 LOC106300379 LOC106300415 LOC106300417 LOC106300420
LOC106300442 LOC106300459 LOC106300492 LOC106300511 LOC106300512 LOC106300536 LOC106300573 LOC106300579 LOC106300607 LOC106300621 LOC106300634 LOC106300637 LOC106300646 LOC106300661 LOC106300679 LOC106300681 LOC106300702 LOC106300704 LOC106300707 LOC106300726 LOC106300737 LOC106300738 LOC106300780 LOC106300786 LOC106300788
LOC106300798 LOC106300799 LOC106300811 LOC106300818 LOC106300825 LOC106300858 LOC106300875 LOC106300884 LOC106300916 LOC106300924 LOC106300935 LOC106300945 LOC106300954 LOC106300966 LOC106300970 LOC106300985 LOC106301045 LOC106301073 LOC106301080 LOC106301094 LOC106301183 LOC106301221 LOC106301226 LOC106301252 LOC106301253
LOC106301255 LOC106301280 LOC106301285 LOC106301287 LOC106301328 LOC106301393 LOC106301414 LOC106301434 LOC106301449 LOC106301450 LOC106301459 LOC106301469 LOC106301471 LOC106301473 LOC106301476 LOC106301477 LOC106301493 LOC106301499 LOC106301530 LOC106301579 LOC106301588 LOC106301589 LOC106301590 LOC106301609 LOC106301633
LOC106301649 LOC106301658 LOC106301660 LOC106301670 LOC106301717 LOC106301721 LOC106301729 LOC106301738 LOC106301765 LOC106301767 LOC106301807 LOC106301813 LOC106301826 LOC106301841 LOC106301846 LOC106301851 LOC106301862 LOC106301889 LOC106301895 LOC106301914 LOC106301921 LOC106301928 LOC106301950 LOC106301964 LOC106301988
LOC106301993 LOC106301996 LOC106302067 LOC106302096 LOC106302148 LOC106302171 LOC106302197 LOC106302229 LOC106302231 LOC106302238 LOC106302239 LOC106302240 LOC106302287 LOC106302324 LOC106302340 LOC106302342 LOC106302364 LOC106302383 LOC106302416 LOC106302424 LOC106302429 LOC106302447 LOC106302454 LOC106302479 LOC106302499
LOC106302566 LOC106302610 LOC106302662 LOC106302711 LOC106302738 LOC106302743 LOC106302768 LOC106302779 LOC106302796 LOC106302808 LOC106302819 LOC106302829 LOC106302863 LOC106302899 LOC106302942 LOC106302966 LOC106303078 LOC106303138 LOC106303167 LOC106303212 LOC106303233 LOC106303252 LOC106303286 LOC106303324 LOC106303374
LOC106303437 LOC106303466 LOC106303523 LOC106303526 LOC106303562 LOC106303584 LOC106303596 LOC106303609 LOC106303636 LOC106303647 LOC106303654 LOC106303713 LOC106303714 LOC106303725 LOC106303729 LOC106303730 LOC106303742 LOC106303744 LOC106303764 LOC106303772 LOC106303786 LOC106303787 LOC106303794 LOC106303795 LOC106303819
LOC106303823 LOC106303828 LOC106303836 LOC106303839 LOC106303886 LOC106303903 LOC106303911 LOC106303937 LOC106303946 LOC106303964 LOC106303990 LOC106303996 LOC106304003 LOC106304006 LOC106304045 LOC106304048 LOC106304052 LOC106304121 LOC106304137 LOC106304150 LOC106304154 LOC106304155 LOC106304195 LOC106304209 LOC106304226
LOC106304231 LOC106304232 LOC106304247 LOC106304268 LOC106304269 LOC106304283 LOC106304302 LOC106304304 LOC106304326 LOC106304335 LOC106304388 LOC106304430 LOC106304437 LOC106304440 LOC106304467 LOC106304509 LOC106304521 LOC106304525 LOC106304536 LOC106304539 LOC106304581 LOC106304598 LOC106304599 LOC106304620 LOC106304622
LOC106304650 LOC106304706 LOC106304709 LOC106304727 LOC106304739 LOC106304754 LOC106304790 LOC106304823 LOC106304846 LOC106304866 LOC106304898 LOC106304939 LOC106304945 LOC106304946 LOC106304954 LOC106304969 LOC106304972 LOC106304973 LOC106305016 LOC106305028 LOC106305030 LOC106305038 LOC106305049 LOC106305105 LOC106305113
LOC106305154 LOC106305165 LOC106305182 LOC106305236 LOC106305238 LOC106305251 LOC106305265 LOC106305283 LOC106305303 LOC106305322 LOC106305324 LOC106305334 LOC106305346 LOC106305357 LOC106305378 LOC106305391 LOC106305405 LOC106305410 LOC106305442 LOC106305478 LOC106305482 LOC106305518 LOC106305531 LOC106305544 LOC106305548
LOC106305564 LOC106305571 LOC106305620 LOC106305631 LOC106305632 LOC106305673 LOC106305701 LOC106305720 LOC106305749 LOC106305770 LOC106305775 LOC106305805 LOC106305840 LOC106305899 LOC106305912 LOC106305926 LOC106305939 LOC106305944 LOC106305951 LOC106305960 LOC106305968 LOC106305984 LOC106305986 LOC106306016 LOC106306021
LOC106306051 LOC106306081 LOC106306100 LOC106306120 LOC106306151 LOC106306153 LOC106306163 LOC106306177 LOC106306191 LOC106306210 LOC106306226 LOC106306228 LOC106306279 LOC106306307 LOC106306350 LOC106306351 LOC106306355 LOC106306373 LOC106306382 LOC106306404 LOC106306409 LOC106306423 LOC106306427 LOC106306475 LOC106306476
LOC106306479 LOC106306489 LOC106306503 LOC106306507 LOC106306575 LOC106306576 LOC106306578 LOC106306590 LOC106306600 LOC106306635 LOC106306645 LOC106306648 LOC106306655 LOC106306660 LOC106306675 LOC106306690 LOC106306712 LOC106306716 LOC106306718 LOC106306731 LOC106306742 LOC106306743 LOC106306747 LOC106306769 LOC106306802
LOC106306820 LOC106306833 LOC106306871 LOC106306879 LOC106306887 LOC106306900 LOC106306903 LOC106306935 LOC106306953 LOC106306964 LOC106306971 LOC106306978 LOC106307048 LOC106307055 LOC106307076 LOC106307143 LOC106307146 LOC106307147 LOC106307204 LOC106307208 LOC106307215 LOC106307259 LOC106307275 LOC106307284 LOC106307292
LOC106307300 LOC106307322 LOC106307324 LOC106307329 LOC106307411 LOC106307416 LOC106307417 LOC106307425 LOC106307438 LOC106307474 LOC106307489 LOC106307503 LOC106307524 LOC106307526 LOC106307530 LOC106307535 LOC106307543 LOC106307553 LOC106307573 LOC106307576 LOC106307580 LOC106307588 LOC106307597 LOC106307598 LOC106307616
LOC106307646 LOC106307648 LOC106307659 LOC106307664 LOC106307691 LOC106307693 LOC106307705 LOC106307710 LOC106307754 LOC106307764 LOC106307770 LOC106307772 LOC106307823 LOC106307829 LOC106307889 LOC106307905 LOC106307922 LOC106308029 LOC106308031 LOC106308048 LOC106308066 LOC106308076 LOC106308081 LOC106308082 LOC106308119
LOC106308151 LOC106308180 LOC106308189 LOC106308190 LOC106308216 LOC106308256 LOC106308272 LOC106308276 LOC106308282 LOC106308318 LOC106308328 LOC106308336 LOC106308415 LOC106308440 LOC106308447 LOC106308494 LOC106308519 LOC106308530 LOC106308560 LOC106308598 LOC106308622 LOC106308626 LOC106308635 LOC106308807 LOC106308825
LOC106308845 LOC106308893 LOC106308983 LOC106309009 LOC106309014 LOC106309029 LOC106309045 LOC106309061 LOC106309118 LOC106309133 LOC106309243 LOC106309257 LOC106309274 LOC106309277 LOC106309289 LOC106309314 LOC106309318 LOC106309333 LOC106309393 LOC106309402 LOC106309450 LOC106309455 LOC106309474 LOC106309483 LOC106309509
LOC106309510 LOC106309533 LOC106309538 LOC106309547 LOC106309548 LOC106309550 LOC106309571 LOC106309616 LOC106309633 LOC106309636 LOC106309648 LOC106309649 LOC106309672 LOC106309693 LOC106309737 LOC106309761 LOC106309822 LOC106309828 LOC106309838 LOC106309884 LOC106309911 LOC106309920 LOC106309922 LOC106309926 LOC106309931
LOC106309952 LOC106310031 LOC106310058 LOC106310115 LOC106310131 LOC106310151 LOC106310154 LOC106310161 LOC106310190 LOC106310214 LOC106310219 LOC106310258 LOC106310265 LOC106310295 LOC106310337 LOC106310340 LOC106310360 LOC106310362 LOC106310404 LOC106310426 LOC106310448 LOC106310465 LOC106310470 LOC106310471 LOC106310485
LOC106310518 LOC106310534 LOC106310599 LOC106310641 LOC106310668 LOC106310685 LOC106310716 LOC106310768 LOC106310790 LOC106310795 LOC106310806 LOC106310821 LOC106310849 LOC106310851 LOC106310893 LOC106310920 LOC106310923 LOC106310968 LOC106310977 LOC106310986 LOC106310988 LOC106310993 LOC106311030 LOC106311063 LOC106311077
LOC106311124 LOC106311140 LOC106311174 LOC106311175 LOC106311206 LOC106311224 LOC106311275 LOC106311306 LOC106311310 LOC106311323 LOC106311326 LOC106311333 LOC106311390 LOC106311415 LOC106311422 LOC106311447 LOC106311470 LOC106311501 LOC106311528 LOC106311545 LOC106311560 LOC106311590 LOC106311610 LOC106311625 LOC106311670
LOC106311682 LOC106311688 LOC106311728 LOC106311731 LOC106311734 LOC106311790 LOC106311809 LOC106311829 LOC106311892 LOC106311902 LOC106311933 LOC106311934 LOC106311946 LOC106311958 LOC106311980 LOC106312016 LOC106312019 LOC106312028 LOC106312053 LOC106312122 LOC106312141 LOC106312142 LOC106312156 LOC106312168 LOC106312187
LOC106312197 LOC106312216 LOC106312242 LOC106312264 LOC106312272 LOC106312284 LOC106312285 LOC106312306 LOC106312322 LOC106312358 LOC106312365 LOC106312368 LOC106312386 LOC106312401 LOC106312410 LOC106312424 LOC106312443 LOC106312464 LOC106312469 LOC106312491 LOC106312525 LOC106312556 LOC106312580 LOC106312611 LOC106312644
LOC106312645 LOC106312673 LOC106312696 LOC106312710 LOC106312717 LOC106312727 LOC106312729 LOC106312766 LOC106312847 LOC106312860 LOC106312877 LOC106312909 LOC106312929 LOC106312968 LOC106313008 LOC106313027 LOC106313060 LOC106313097 LOC106313117 LOC106313131 LOC106313145 LOC106313149 LOC106313152 LOC106313170 LOC106313183
LOC106313192 LOC106313207 LOC106313211 LOC106313239 LOC106313241 LOC106313248 LOC106313266 LOC106313267 LOC106313271 LOC106313349 LOC106313368 LOC106313387 LOC106313388 LOC106313391 LOC106313397 LOC106313406 LOC106313422 LOC106313508 LOC106313512 LOC106313535 LOC106313585 LOC106313588 LOC106313590 LOC106313613 LOC106313614
LOC106313635 LOC106313637 LOC106313638 LOC106313641 LOC106313642 LOC106313661 LOC106313671 LOC106313680 LOC106313682 LOC106313694 LOC106313698 LOC106313721 LOC106313725 LOC106313778 LOC106313784 LOC106313790 LOC106313832 LOC106313850 LOC106313870 LOC106313922 LOC106313932 LOC106313982 LOC106314001 LOC106314009 LOC106314019
LOC106314030 LOC106314055 LOC106314074 LOC106314101 LOC106314160 LOC106314197 LOC106314218 LOC106314246 LOC106314273 LOC106314288 LOC106314474 LOC106314476 LOC106314477 LOC106314527 LOC106314539 LOC106314540 LOC106314551 LOC106314591 LOC106314597 LOC106314602 LOC106314728 LOC106314777 LOC106314799 LOC106314808 LOC106314812
LOC106314814 LOC106314832 LOC106314841 LOC106314874 LOC106314880 LOC106314904 LOC106314920 LOC106315012 LOC106315157 LOC106315163 LOC106315232 LOC106315259 LOC106315264 LOC106315266 LOC106315371 LOC106315428 LOC106315434 LOC106315446 LOC106315473 LOC106315505 LOC106315512 LOC106315515 LOC106315555 LOC106315605 LOC106315632
LOC106315650 LOC106315666 LOC106315738 LOC106315760 LOC106315761 LOC106315762 LOC106315789 LOC106315827 LOC106315838 LOC106315855 LOC106315863 LOC106315880 LOC106315891 LOC106315934 LOC106315942 LOC106315947 LOC106315951 LOC106315982 LOC106316021 LOC106316024 LOC106316057 LOC106316068 LOC106316095 LOC106316115 LOC106316121
LOC106316125 LOC106316135 LOC106316146 LOC106316149 LOC106316168 LOC106316187 LOC106316211 LOC106316219 LOC106316232 LOC106316241 LOC106316248 LOC106316270 LOC106316276 LOC106316291 LOC106316305 LOC106316313 LOC106316327 LOC106316366 LOC106316391 LOC106316421 LOC106316444 LOC106316490 LOC106316509 LOC106316516 LOC106316523
LOC106316531 LOC106316568 LOC106316574 LOC106316598 LOC106316603 LOC106316629 LOC106316638 LOC106316653 LOC106316666 LOC106316708 LOC106316717 LOC106316747 LOC106316764 LOC106316786 LOC106316804 LOC106316816 LOC106316823 LOC106316855 LOC106316871 LOC106316877 LOC106316917 LOC106316924 LOC106316970 LOC106316997 LOC106317002
LOC106317058 LOC106317061 LOC106317074 LOC106317141 LOC106317180 LOC106317220 LOC106317226 LOC106317272 LOC106317274 LOC106317283 LOC106317291 LOC106317309 LOC106317328 LOC106317370 LOC106317394 LOC106317398 LOC106317430 LOC106317457 LOC106317475 LOC106317516 LOC106317523 LOC106317544 LOC106317553 LOC106317593 LOC106317596
LOC106317603 LOC106317604 LOC106317644 LOC106317671 LOC106317673 LOC106317689 LOC106317692 LOC106317711 LOC106317753 LOC106317769 LOC106317826 LOC106317860 LOC106317887 LOC106317922 LOC106317937 LOC106317984 LOC106317988 LOC106318041 LOC106318063 LOC106318118 LOC106318119 LOC106318149 LOC106318185 LOC106318200 LOC106318229
LOC106318257 LOC106318259 LOC106318294 LOC106318299 LOC106318307 LOC106318320 LOC106318327 LOC106318330 LOC106318333 LOC106318337 LOC106318381 LOC106318389 LOC106318392 LOC106318399 LOC106318400 LOC106318415 LOC106318421 LOC106318431 LOC106318469 LOC106318494 LOC106318511 LOC106318527 LOC106318530 LOC106318543 LOC106318545

Regulon: LOC106303739 targets
